# Ascorbate and aldarate metabolism - Streptomyces alfalfae
KEGG pathway ssia00053
Organism: Streptomyces alfalfae (Prokaryotes > Bacteria > Actinomycetota > Streptomyces)
The steps and any description are KEGG's general ones. This genome's genes are matched to them by orthology.
Class: Metabolism > Carbohydrate metabolism

Reactions:
* UDP-glucose => UDP-glucuronate. UDP-glucose + H2O + 2 NAD+ <=> UDP-glucuronate + 2 NADH + 2 H+ (R00286, EC 1.1.1.22). Catalysed by UDPglucose 6-dehydrogenase: A7J05_21645.
* Ascorbate => L-Ascorbate 6-phosphate. Protein N(pi)-phospho-L-histidine + Ascorbate <=> Protein histidine + L-Ascorbate 6-phosphate (R07671, EC 2.7.1.194). Catalysed by ascorbate PTS system EIIA or EIIAB component: A7J05_32395; ascorbate PTS system EIIC component: A7J05_32400.
* D-Glucuronolactone <=> D-Glucarate. D-Glucuronolactone + NAD+ + 2 H2O <=> D-Glucarate + NADH + H+ (R02957, EC 1.2.1.3). Catalysed by aldehyde dehydrogenase (NAD+): A7J05_14060, A7J05_16370, A7J05_25265, A7J05_28430, A7J05_31765.
* D-Glucarate <=> 5-Dehydro-4-deoxy-D-glucarate. D-Glucarate <=> 5-Dehydro-4-deoxy-D-glucarate + H2O (R02752, EC 4.2.1.40). Catalysed by glucarate dehydratase: A7J05_24350.
* 5-Dehydro-4-deoxy-D-glucarate <=> 2,5-Dioxopentanoate. 5-Dehydro-4-deoxy-D-glucarate <=> 2,5-Dioxopentanoate + H2O + CO2 (R02279, EC 4.2.1.41). Catalysed by 5-dehydro-4-deoxyglucarate dehydratase: A7J05_27500.
* 2,5-Dioxopentanoate <=> 2-Oxoglutarate. 2,5-Dioxopentanoate + NADP+ + H2O <=> 2-Oxoglutarate + NADPH + H+ (R00264, EC 1.2.1.3). Catalysed by aldehyde dehydrogenase (NAD+): A7J05_14060, A7J05_16370, A7J05_25265, A7J05_28430, A7J05_31765.
* D-Glucarate <=> 2-Dehydro-3-deoxy-D-glucarate. D-Glucarate <=> 2-Dehydro-3-deoxy-D-glucarate + H2O (R08056, EC 4.2.1.40). Catalysed by glucarate dehydratase: A7J05_24350.
* D-Galacturonate => D-Galactaro-1,5-lactone. D-Galacturonate + NAD+ <=> D-Galactaro-1,5-lactone + NADH + H+ (R10841, EC 1.1.1.203). Catalysed by uronate dehydrogenase: A7J05_27495.

Compounds on the reference map, across all species:
Pyruvate; 2-Oxoglutarate; UDP-glucose; Ascorbate; GDP-mannose; myo-Inositol; UDP-glucuronate; D-Glucuronate; D-Arabinose; D-Xylulose 5-phosphate; L-Arabinose; D-Galacturonate; 2,5-Dioxopentanoate; L-Arabinonate; D-Tagaturonate; UDP-D-galacturonate; 3-Dehydro-L-gulonate; D-Arabinono-1,4-lactone; 5-Dehydro-4-deoxy-D-glucarate; 2-Dehydro-3-deoxy-L-arabinonate; L-Gulonate; D-Glucarate; D-Arabinonate; D-Galactarate; L-Gulono-1,4-lactone; Monodehydroascorbate; L-Ribulose 5-phosphate; L-Arabinono-1,4-lactone; L-Galactono-1,4-lactone; 2-Hydroxy-3-oxopropanoate; Threonate; L-Galactose; GDP-L-galactose; D-Glucuronolactone; beta-D-Glucuronoside; 3-Dehydro-L-threonate; L-xylo-Hexulonolactone; L-Xylulose 5-phosphate; 2-Dehydro-3-deoxy-D-xylonate; 2-Dehydro-3-deoxy-D-glucarate; 1-Phospho-alpha-D-galacturonate; (4R,5S)-4,5,6-Trihydroxy-2,3-dioxohexanoate; D-Glucuronate 1-phosphate; L-Xylonate; L-Lyxonate; Dehydroascorbate; Dehydro-D-arabinono-1,4-lactone; 3-Dehydro-L-gulonate 6-phosphate; L-Gulose; L-Gulose 1-phosphate; GDP-L-gulose; beta-L-Galactose 1-phosphate; L-Galactonate; L-Ascorbate 6-phosphate; D-Galactaro-1,5-lactone; D-Galactaro-1,4-lactone; L-Galactono-1,5-lactone

Related pathways:
* Citrate cycle (TCA cycle); Pentose and glucuronate interconversions; Fructose and mannose metabolism; Amino sugar and nucleotide sugar metabolism; Glyoxylate and dicarboxylate metabolism
